Pathway: Lipopolysaccharide biosynthesis - Erwinia pyrifoliae DSM 12163
KEGG pathway epr00540
Organism: Erwinia pyrifoliae DSM 12163 (Prokaryotes > Bacteria > Enterobacteria > Erwinia)
The steps and any description are KEGG's general ones. This genome's genes are matched to them by orthology.
Class: Metabolism > Glycan biosynthesis and metabolism

KDO2-lipid A biosynthesis, Raetz pathway, LpxL-LpxM type (module M00060, complete in this genome)
1. UDP-N-acetyl-alpha-D-glucosamine => UDP-3-O-(3-hydroxytetradecanoyl)-N-acetylglucosamine. (3R)-3-Hydroxytetradecanoyl-[acyl-carrier protein] + UDP-N-acetyl-alpha-D-glucosamine <=> Acyl-carrier protein + UDP-3-O-(3-hydroxytetradecanoyl)-N-acetylglucosamine (R04567, EC 2.3.1.129). Catalysed by UDP-N-acetylglucosamine acyltransferase: lpxA (EPYR_00930).
2. UDP-3-O-(3-hydroxytetradecanoyl)-N-acetylglucosamine => UDP-3-O-(3-hydroxytetradecanoyl)-D-glucosamine. UDP-3-O-(3-hydroxytetradecanoyl)-N-acetylglucosamine + H2O <=> UDP-3-O-(3-hydroxytetradecanoyl)-D-glucosamine + Acetate (R04587, EC 3.5.1.108). Catalysed by UDP-3-O-[3-hydroxymyristoyl] N-acetylglucosamine deacetylase: lpxC (EPYR_00792).
3. UDP-3-O-(3-hydroxytetradecanoyl)-D-glucosamine => UDP-2,3-bis(3-hydroxytetradecanoyl)glucosamine. UDP-3-O-(3-hydroxytetradecanoyl)-D-glucosamine + (3R)-3-Hydroxytetradecanoyl-[acyl-carrier protein] <=> UDP-2,3-bis(3-hydroxytetradecanoyl)glucosamine + Acyl-carrier protein (R04550, EC 2.3.1.191). Catalysed by UDP-3-O-[3-hydroxymyristoyl] glucosamine N-acyltransferase: lpxD (EPYR_00928).
4. UDP-2,3-bis(3-hydroxytetradecanoyl)glucosamine => Lipid X. UDP-2,3-bis(3-hydroxytetradecanoyl)glucosamine + H2O <=> UMP + Lipid X (R04549, EC 3.6.1.54). Catalysed by UDP-2,3-diacylglucosamine hydrolase: ybbF (EPYR_02771).
5. UDP-2,3-bis(3-hydroxytetradecanoyl)glucosamine + Lipid X => Lipid A disaccharide. UDP-2,3-bis(3-hydroxytetradecanoyl)glucosamine + Lipid X <=> UDP + Lipid A disaccharide (R04606, EC 2.4.1.182). Catalysed by lipid-A-disaccharide synthase: lpxB (EPYR_00931).
6. Lipid A disaccharide => 2,3,2'3'-Tetrakis(3-hydroxytetradecanoyl)-D-glucosaminyl-1,6-beta-D-glucosamine 1,4'-bisphosphate. ATP + Lipid A disaccharide <=> ADP + 2,3,2'3'-Tetrakis(3-hydroxytetradecanoyl)-D-glucosaminyl-1,6-beta-D-glucosamine 1,4'-bisphosphate (R04657, EC 2.7.1.130). Catalysed by tetraacyldisaccharide 4'-kinase: lpxK (EPYR_02447).
7. 2,3,2'3'-Tetrakis(3-hydroxytetradecanoyl)-D-glucosaminyl-1,6-beta-D-glucosamine 1,4'-bisphosphate => 3-Deoxy-D-manno-octulosonyl-lipid IV(A). 2,3,2'3'-Tetrakis(3-hydroxytetradecanoyl)-D-glucosaminyl-1,6-beta-D-glucosamine 1,4'-bisphosphate + CMP-3-deoxy-D-manno-octulosonate <=> 3-Deoxy-D-manno-octulosonyl-lipid IV(A) + CMP (R04658, EC 2.4.99.12). Catalysed by 3-deoxy-D-manno-octulosonic-acid transferase: kdtA (EPYR_00087).
8. 3-Deoxy-D-manno-octulosonyl-lipid IV(A) => KDO2-lipid IVA. 3-Deoxy-D-manno-octulosonyl-lipid IV(A) + CMP-3-deoxy-D-manno-octulosonate <=> KDO2-lipid IVA + CMP (R05074, EC 2.4.99.13). Catalysed by 3-deoxy-D-manno-octulosonic-acid transferase: kdtA.
9. KDO2-lipid IVA => Lauroyl-KDO2-lipid IV(A). Dodecanoyl-[acyl-carrier protein] + KDO2-lipid IVA <=> Lauroyl-KDO2-lipid IV(A) + Acyl-carrier protein (R05146, EC 2.3.1.241). Catalysed by Kdo2-lipid IVA lauroyltransferase/acyltransferase: htrB (EPYR_02354).
10. Lauroyl-KDO2-lipid IV(A) => KDO2-lipid A. Tetradecanoyl-[acp] + Lauroyl-KDO2-lipid IV(A) <=> KDO2-lipid A + Acyl-carrier protein (R05075, EC 2.3.1.243). Catalysed by lauroyl-Kdo2-lipid IVA myristoyltransferase: msbB (EPYR_01691).

Further reactions
  1-Dephospho-KDO2-lipid A => 1-PEtN-KDO2-lipid A. Phosphatidylethanolamine + 1-Dephospho-KDO2-lipid A <=> Diacylglycerol + 1-PEtN-KDO2-lipid A (R12202, EC 2.7.8.43). Catalysed by lipid A ethanolaminephosphotransferase: yjdB (EPYR_02035).
  Undecaprenyl phosphate alpha-L-Ara4N + 2,3,2'3'-Tetrakis(3-hydroxytetradecanoyl)-D-glucosaminyl-1,6-beta-D-glucosamine 1,4'-bisphosphate => Lipid IIA. Undecaprenyl phosphate alpha-L-Ara4N + 2,3,2'3'-Tetrakis(3-hydroxytetradecanoyl)-D-glucosaminyl-1,6-beta-D-glucosamine 1,4'-bisphosphate <=> Lipid IIA + di-trans,poly-cis-Undecaprenyl phosphate (R09773, EC 2.4.2.43). Catalysed by 4-amino-4-deoxy-L-arabinose transferase: yfbI (EPYR_02724).
  Lipid IIA => Lipid IIB. Palmitoylphosphatidylcholine + Lipid IIA <=> 2-Acyl-sn-glycero-3-phosphocholine + Lipid IIB (R12206, EC 2.3.1.251). Catalysed by lipid IVA palmitoyltransferase: crcA (EPYR_02703).
  2,3,2'3'-Tetrakis(3-hydroxytetradecanoyl)-D-glucosaminyl-1,6-beta-D-glucosamine 1,4'-bisphosphate => Lipid IVB. Palmitoylphosphatidylcholine + 2,3,2'3'-Tetrakis(3-hydroxytetradecanoyl)-D-glucosaminyl-1,6-beta-D-glucosamine 1,4'-bisphosphate <=> 2-Acyl-sn-glycero-3-phosphocholine + Lipid IVB (R12187, EC 2.3.1.251). Catalysed by lipid IVA palmitoyltransferase: crcA.
  Undecaprenyl phosphate alpha-L-Ara4N + Lipid IVB => Lipid IIB. Undecaprenyl phosphate alpha-L-Ara4N + Lipid IVB <=> Lipid IIB + di-trans,poly-cis-Undecaprenyl phosphate (R12207, EC 2.4.2.43). Catalysed by 4-amino-4-deoxy-L-arabinose transferase: yfbI.
  Deacyl-lipid IVA => Deacyl-lipid IVB. Palmitoylphosphatidylcholine + Deacyl-lipid IVA <=> 2-Acyl-sn-glycero-3-phosphocholine + Deacyl-lipid IVB (R12200, EC 2.3.1.251). Catalysed by lipid IVA palmitoyltransferase: crcA.
  KDO2-lipid IVA => (9Z)-Hexadec-9-enoyl-KDO2-lipid IV(A). Hexadecenoyl-[acyl-carrier protein] + KDO2-lipid IVA <=> (9Z)-Hexadec-9-enoyl-KDO2-lipid IV(A) + Acyl-carrier protein (R10906, EC 2.3.1.242). Catalysed by KDO2-lipid IV(A) palmitoleoyltransferase: ddg (EPYR_00286).
  (9Z)-Hexadec-9-enoyl-KDO2-lipid IV(A) => Palmitoleoyl-myristoyl-KDO2-lipid A. Tetradecanoyl-[acp] + (9Z)-Hexadec-9-enoyl-KDO2-lipid IV(A) <=> Palmitoleoyl-myristoyl-KDO2-lipid A + Acyl-carrier protein (R12197, EC 2.3.1.243). Catalysed by lauroyl-Kdo2-lipid IVA myristoyltransferase: msbB.
  Undecaprenyl phosphate alpha-L-Ara4N + KDO2-lipid A => alpha-Kdo-(2->4)-alpha-Kdo-(2->6)-[4-P-L-Ara4N]-lipid A. KDO2-lipid A + Undecaprenyl phosphate alpha-L-Ara4N <=> alpha-Kdo-(2->4)-alpha-Kdo-(2->6)-[4-P-L-Ara4N]-lipid A + di-trans,poly-cis-Undecaprenyl phosphate (R09781, EC 2.4.2.43). Catalysed by 4-amino-4-deoxy-L-arabinose transferase: yfbI.
  KDO2-lipid A => KDO2-lipid A 1-diphosphate. di-trans,poly-cis-Undecaprenyl diphosphate + KDO2-lipid A <=> di-trans,poly-cis-Undecaprenyl phosphate + KDO2-lipid A 1-diphosphate (R11186, EC 2.7.4.29). Catalysed by Kdo2-lipid A phosphotransferase: yeiU (EPYR_01421).
  KDO2-lipid A => PEtN-KDO2-lipid A. Phosphatidylethanolamine + KDO2-lipid A <=> 1,2-Diacyl-sn-glycerol + PEtN-KDO2-lipid A (R11204, EC 2.7.8.42). Catalysed by KDO II ethanolaminephosphotransferase: yhjW (EPYR_03887).
  KDO2-lipid A => KDO2-lipid A 1-(2-aminoethyl diphosphate). Phosphatidylethanolamine + KDO2-lipid A <=> Diacylglycerol + KDO2-lipid A 1-(2-aminoethyl diphosphate) (R11555, EC 2.7.8.43). Catalysed by lipid A ethanolaminephosphotransferase: yjdB.
  KDO2-lipid A 1-(2-aminoethyl diphosphate) => KDO2-lipid A 1,4'-bis(2-aminoethyl diphosphate). Phosphatidylethanolamine + KDO2-lipid A 1-(2-aminoethyl diphosphate) <=> Diacylglycerol + KDO2-lipid A 1,4'-bis(2-aminoethyl diphosphate) (R11557, EC 2.7.8.43). Catalysed by lipid A ethanolaminephosphotransferase: yjdB.
  KDO2-lipid A => (S)-2-Hydroxymyristate-modified lipid A. KDO2-lipid A + 2-Oxoglutarate + Oxygen <=> (S)-2-Hydroxymyristate-modified lipid A + Succinate + CO2 (R12210, EC 1.14.11.-). Catalysed by beta-hydroxylase: aspH (EPYR_02917).
  KDO2-lipid A => C16-KDO2-lipid A. Palmitoylphosphatidylcholine + KDO2-lipid A <=> 2-Acyl-sn-glycero-3-phosphocholine + C16-KDO2-lipid A (R12211, EC 2.3.1.251). Catalysed by lipid IVA palmitoyltransferase: crcA.
  Octadecanoyl-[acyl-carrier protein] + H. pylori KDO2-lipid IVA <=> Stearoyl-KDO2-lipid IVA + Acyl-carrier protein (R12193, EC 2.3.1.-). Catalysed by Kdo2-lipid IVA lauroyltransferase/acyltransferase: htrB.
  3-Deoxy-D-manno-octulosonyl-lipid IV(A) + CMP-3-deoxy-D-manno-octulosonate <=> Di[3-deoxy-D-manno-octulosonyl]-lipid IV(A) + CMP (R06285, EC 2.4.99.13). Catalysed by 3-deoxy-D-manno-octulosonic-acid transferase: kdtA.

Other genes on the map
  waaC (EPYR_00097): lipopolysaccharide heptosyltransferase-1 [K02841; EC 2.4.99.23]
  waaF (EPYR_00098): ADP-heptose-LPS heptosyltransferase II [K02843; EC 2.4.99.24]
  waaQ (EPYR_00091): putative heptosyl III transferase WaaQ (Glycosyl transferase, family 9) [K02849; EC 2.4.99.25]
  waaG (EPYR_00090): probable glycosyltransferase [K02844; EC 2.4.1.-]

Modules complete in this genome
  KDO2-lipid A biosynthesis, Raetz pathway, LpxL-LpxM type (M00060)
